A KEGG organism pathway
Organism: Francisella cf. novicida Fx1 (Prokaryotes > Bacteria > other Gammaproteobacteria > Francisella)
Genes are placed on KEGG's reference pathway by orthology. The organism may not use every step.

Reaction sequence 1:
1) Acetyl-[acyl-carrier protein] + Malonyl-[acyl-carrier protein] => Acetoacetyl-[acp]. Acetyl-[acyl-carrier protein] + Malonyl-[acyl-carrier protein] <=> Acetoacetyl-[acp] + CO2 + Acyl-carrier protein (R04355, EC 2.3.1.179). Catalysed by 3-oxoacyl-[acyl-carrier-protein] synthase II: FNFX1_1379.
2) Acetoacetyl-[acp] <=> (3R)-3-Hydroxybutanoyl-[acyl-carrier protein]. (3R)-3-Hydroxybutanoyl-[acyl-carrier protein] + NADP+ <=> Acetoacetyl-[acp] + NADPH + H+ (R04533, EC 1.1.1.100). Catalysed by 3-oxoacyl-[acyl-carrier protein] reductase: FNFX1_1377.
3) (3R)-3-Hydroxybutanoyl-[acyl-carrier protein] <=> But-2-enoyl-[acyl-carrier protein]. (3R)-3-Hydroxybutanoyl-[acyl-carrier protein] <=> But-2-enoyl-[acyl-carrier protein] + H2O (R04428, EC 4.2.1.59). Catalysed by 3-hydroxyacyl-[acyl-carrier-protein] dehydratase: FNFX1_1515.
4) But-2-enoyl-[acyl-carrier protein] <=> Butyryl-[acp]. Butyryl-[acp] + NAD+ <=> But-2-enoyl-[acyl-carrier protein] + NADH + H+ (R04429, EC 1.3.1.9). Catalysed by enoyl-[acyl-carrier protein] reductase I: FNFX1_1268. Alternatively: Butyryl-[acp] + NADP+ <=> But-2-enoyl-[acyl-carrier protein] + NADPH + H+ (R04430, EC 1.3.1.10). Catalysed by enoyl-[acyl-carrier protein] reductase I: FNFX1_1268.
5) Butyryl-[acp] + Malonyl-[acyl-carrier protein] => 3-Oxohexanoyl-[acp]. Butyryl-[acp] + Malonyl-[acyl-carrier protein] <=> 3-Oxohexanoyl-[acp] + CO2 + Acyl-carrier protein (R04952, EC 2.3.1.179). Catalysed by 3-oxoacyl-[acyl-carrier-protein] synthase II: FNFX1_1379.
6) 3-Oxohexanoyl-[acp] <=> (3R)-3-Hydroxyhexanoyl-[acyl-carrier protein]. (3R)-3-Hydroxyhexanoyl-[acyl-carrier protein] + NADP+ <=> 3-Oxohexanoyl-[acp] + NADPH + H+ (R04953, EC 1.1.1.100). Catalysed by 3-oxoacyl-[acyl-carrier protein] reductase: FNFX1_1377.
7) (3R)-3-Hydroxyhexanoyl-[acyl-carrier protein] <=> trans-Hex-2-enoyl-[acp]. (3R)-3-Hydroxyhexanoyl-[acyl-carrier protein] <=> trans-Hex-2-enoyl-[acp] + H2O (R04954, EC 4.2.1.59). Catalysed by 3-hydroxyacyl-[acyl-carrier-protein] dehydratase: FNFX1_1515.
8) trans-Hex-2-enoyl-[acp] <=> Hexanoyl-[acp]. Hexanoyl-[acp] + NAD+ <=> trans-Hex-2-enoyl-[acp] + NADH + H+ (R04955, EC 1.3.1.9). Catalysed by enoyl-[acyl-carrier protein] reductase I: FNFX1_1268. Alternatively: Hexanoyl-[acp] + NADP+ <=> trans-Hex-2-enoyl-[acp] + NADPH + H+ (R04956, EC 1.3.1.10). Catalysed by enoyl-[acyl-carrier protein] reductase I: FNFX1_1268.
9) Hexanoyl-[acp] + Malonyl-[acyl-carrier protein] => 3-Oxooctanoyl-[acp]. Hexanoyl-[acp] + Malonyl-[acyl-carrier protein] <=> 3-Oxooctanoyl-[acp] + CO2 + Acyl-carrier protein (R04957, EC 2.3.1.179). Catalysed by 3-oxoacyl-[acyl-carrier-protein] synthase II: FNFX1_1379.
10) 3-Oxooctanoyl-[acp] <=> (3R)-3-Hydroxyoctanoyl-[acyl-carrier protein]. (3R)-3-Hydroxyoctanoyl-[acyl-carrier protein] + NADP+ <=> 3-Oxooctanoyl-[acp] + NADPH + H+ (R04536, EC 1.1.1.100). Catalysed by 3-oxoacyl-[acyl-carrier protein] reductase: FNFX1_1377.
11) (3R)-3-Hydroxyoctanoyl-[acyl-carrier protein] <=> trans-Oct-2-enoyl-[acp]. (3R)-3-Hydroxyoctanoyl-[acyl-carrier protein] <=> trans-Oct-2-enoyl-[acp] + H2O (R04537, EC 4.2.1.59). Catalysed by 3-hydroxyacyl-[acyl-carrier-protein] dehydratase: FNFX1_1515.
12) trans-Oct-2-enoyl-[acp] <=> Octanoyl-[acp]. Octanoyl-[acp] + NAD+ <=> trans-Oct-2-enoyl-[acp] + NADH + H+ (R04958, EC 1.3.1.9). Catalysed by enoyl-[acyl-carrier protein] reductase I: FNFX1_1268. Alternatively: Octanoyl-[acp] + NADP+ <=> trans-Oct-2-enoyl-[acp] + NADPH + H+ (R04959, EC 1.3.1.10). Catalysed by enoyl-[acyl-carrier protein] reductase I: FNFX1_1268.
13) Octanoyl-[acp] + Malonyl-[acyl-carrier protein] => 3-Oxodecanoyl-[acp]. Octanoyl-[acp] + Malonyl-[acyl-carrier protein] <=> 3-Oxodecanoyl-[acp] + CO2 + Acyl-carrier protein (R04960, EC 2.3.1.179). Catalysed by 3-oxoacyl-[acyl-carrier-protein] synthase II: FNFX1_1379.
14) 3-Oxodecanoyl-[acp] <=> (3R)-3-Hydroxydecanoyl-[acyl-carrier protein]. (3R)-3-Hydroxydecanoyl-[acyl-carrier protein] + NADP+ <=> 3-Oxodecanoyl-[acp] + NADPH (R04534, EC 1.1.1.100). Catalysed by 3-oxoacyl-[acyl-carrier protein] reductase: FNFX1_1377.
15) (3R)-3-Hydroxydecanoyl-[acyl-carrier protein] <=> trans-Dec-2-enoyl-[acp]. (3R)-3-Hydroxydecanoyl-[acyl-carrier protein] <=> trans-Dec-2-enoyl-[acp] + H2O (R04535, EC 4.2.1.59). Catalysed by 3-hydroxyacyl-[acyl-carrier-protein] dehydratase: FNFX1_1515.
16) trans-Dec-2-enoyl-[acp] <=> Decanoyl-[acp]. Decanoyl-[acp] + NAD+ <=> trans-Dec-2-enoyl-[acp] + NADH + H+ (R04961, EC 1.3.1.9). Catalysed by enoyl-[acyl-carrier protein] reductase I: FNFX1_1268. Alternatively: Decanoyl-[acp] + NADP+ <=> trans-Dec-2-enoyl-[acp] + NADPH + H+ (R04962, EC 1.3.1.10). Catalysed by enoyl-[acyl-carrier protein] reductase I: FNFX1_1268.
17) Decanoyl-[acp] + Malonyl-[acyl-carrier protein] => 3-Oxododecanoyl-[acp]. Decanoyl-[acp] + Malonyl-[acyl-carrier protein] <=> 3-Oxododecanoyl-[acp] + CO2 + Acyl-carrier protein (R04963, EC 2.3.1.179). Catalysed by 3-oxoacyl-[acyl-carrier-protein] synthase II: FNFX1_1379.
18) 3-Oxododecanoyl-[acp] <=> (3R)-3-Hydroxydodecanoyl-[acyl-carrier protein]. (3R)-3-Hydroxydodecanoyl-[acyl-carrier protein] + NADP+ <=> 3-Oxododecanoyl-[acp] + NADPH + H+ (R04964, EC 1.1.1.100). Catalysed by 3-oxoacyl-[acyl-carrier protein] reductase: FNFX1_1377.
19) (3R)-3-Hydroxydodecanoyl-[acyl-carrier protein] <=> trans-Dodec-2-enoyl-[acp]. (3R)-3-Hydroxydodecanoyl-[acyl-carrier protein] <=> trans-Dodec-2-enoyl-[acp] + H2O (R04965, EC 4.2.1.59). Catalysed by 3-hydroxyacyl-[acyl-carrier-protein] dehydratase: FNFX1_1515.
20) trans-Dodec-2-enoyl-[acp] <=> Dodecanoyl-[acyl-carrier protein]. Dodecanoyl-[acyl-carrier protein] + NAD+ <=> trans-Dodec-2-enoyl-[acp] + NADH + H+ (R04724, EC 1.3.1.9). Catalysed by enoyl-[acyl-carrier protein] reductase I: FNFX1_1268. Alternatively: Dodecanoyl-[acyl-carrier protein] + NADP+ <=> trans-Dodec-2-enoyl-[acp] + NADPH + H+ (R04725, EC 1.3.1.10). Catalysed by enoyl-[acyl-carrier protein] reductase I: FNFX1_1268.
21) Dodecanoyl-[acyl-carrier protein] + Malonyl-[acyl-carrier protein] => 3-Oxotetradecanoyl-[acp]. Dodecanoyl-[acyl-carrier protein] + Malonyl-[acyl-carrier protein] <=> 3-Oxotetradecanoyl-[acp] + CO2 + Acyl-carrier protein (R04726, EC 2.3.1.179). Catalysed by 3-oxoacyl-[acyl-carrier-protein] synthase II: FNFX1_1379.
22) 3-Oxotetradecanoyl-[acp] <=> (3R)-3-Hydroxytetradecanoyl-[acyl-carrier protein]. (3R)-3-Hydroxytetradecanoyl-[acyl-carrier protein] + NADP+ <=> 3-Oxotetradecanoyl-[acp] + NADPH + H+ (R04566, EC 1.1.1.100). Catalysed by 3-oxoacyl-[acyl-carrier protein] reductase: FNFX1_1377.
23) (3R)-3-Hydroxytetradecanoyl-[acyl-carrier protein] <=> trans-Tetradec-2-enoyl-[acp]. (3R)-3-Hydroxytetradecanoyl-[acyl-carrier protein] <=> trans-Tetradec-2-enoyl-[acp] + H2O (R04568, EC 4.2.1.59). Catalysed by 3-hydroxyacyl-[acyl-carrier-protein] dehydratase: FNFX1_1515.
24) trans-Tetradec-2-enoyl-[acp] <=> Tetradecanoyl-[acp]. Tetradecanoyl-[acp] + NAD+ <=> trans-Tetradec-2-enoyl-[acp] + NADH + H+ (R04966, EC 1.3.1.9). Catalysed by enoyl-[acyl-carrier protein] reductase I: FNFX1_1268. Alternatively: Tetradecanoyl-[acp] + NADP+ <=> trans-Tetradec-2-enoyl-[acp] + NADPH + H+ (R04967, EC 1.3.1.10). Catalysed by enoyl-[acyl-carrier protein] reductase I: FNFX1_1268.
25) Tetradecanoyl-[acp] + Malonyl-[acyl-carrier protein] => 3-Oxohexadecanoyl-[acp]. Tetradecanoyl-[acp] + Malonyl-[acyl-carrier protein] <=> 3-Oxohexadecanoyl-[acp] + CO2 + Acyl-carrier protein (R04968, EC 2.3.1.179). Catalysed by 3-oxoacyl-[acyl-carrier-protein] synthase II: FNFX1_1379.
26) 3-Oxohexadecanoyl-[acp] <=> (3R)-3-Hydroxypalmitoyl-[acyl-carrier protein]. (3R)-3-Hydroxypalmitoyl-[acyl-carrier protein] + NADP+ <=> 3-Oxohexadecanoyl-[acp] + NADPH + H+ (R04543, EC 1.1.1.100). Catalysed by 3-oxoacyl-[acyl-carrier protein] reductase: FNFX1_1377.
27) (3R)-3-Hydroxypalmitoyl-[acyl-carrier protein] <=> trans-Hexadec-2-enoyl-[acp]. (3R)-3-Hydroxypalmitoyl-[acyl-carrier protein] <=> trans-Hexadec-2-enoyl-[acp] + H2O (R04544, EC 4.2.1.59). Catalysed by 3-hydroxyacyl-[acyl-carrier-protein] dehydratase: FNFX1_1515.
28) trans-Hexadec-2-enoyl-[acp] <=> Hexadecanoyl-[acp]. Hexadecanoyl-[acp] + NAD+ <=> trans-Hexadec-2-enoyl-[acp] + NADH + H+ (R04969, EC 1.3.1.9). Catalysed by enoyl-[acyl-carrier protein] reductase I: FNFX1_1268. Alternatively: Hexadecanoyl-[acp] + NADP+ <=> trans-Hexadec-2-enoyl-[acp] + NADPH + H+ (R04970, EC 1.3.1.10). Catalysed by enoyl-[acyl-carrier protein] reductase I: FNFX1_1268.

Reaction sequence 2 (genes listed for only part of it):
1) Acetyl-CoA <=> Malonyl-CoA. ATP + Acetyl-CoA + HCO3- <=> ADP + Orthophosphate + Malonyl-CoA (R00742, EC 6.4.1.2). Catalysed by acetyl-CoA carboxylase, biotin carboxylase subunit: FNFX1_0554; acetyl-CoA carboxylase carboxyl transferase subunit alpha: FNFX1_1537; acetyl-CoA carboxylase carboxyl transferase subunit beta: FNFX1_0278; acetyl-CoA carboxylase biotin carboxyl carrier protein: FNFX1_0553.
2) Malonyl-CoA => Malonyl-[acyl-carrier protein]. Malonyl-CoA + Acyl-carrier protein <=> CoA + Malonyl-[acyl-carrier protein] (R01626, EC 2.3.1.39). Catalysed by [acyl-carrier-protein] S-malonyltransferase: FNFX1_1376.
3) From the substrate of step 1: Acetyl-CoA => Acetyl-[acyl-carrier protein]. Reaction R01624. No gene is listed for this step.
4) Acetyl-[acyl-carrier protein] + Malonyl-[acyl-carrier protein] => Acetoacetyl-[acp]. Reaction R04355 (FNFX1_1379), as in step 1 of reaction sequence 1.
* Alternative to steps 3-4: Acetyl-CoA + Malonyl-[acyl-carrier protein] => Acetoacetyl-[acp]. Acetyl-CoA + Malonyl-[acyl-carrier protein] <=> Acetoacetyl-[acp] + CoA + CO2 (R10707, EC 2.3.1.180). Catalysed by 3-oxoacyl-[acyl-carrier-protein] synthase III: FNFX1_1375.

Further reactions:
* Hexadecanoic acid => Palmitoyl-CoA. ATP + Hexadecanoic acid + CoA <=> AMP + Palmitoyl-CoA + Diphosphate (R01280, EC 6.2.1.3). Catalysed by long-chain-fatty-acid---CoA ligase: FNFX1_1316, FNFX1_1473.
* Acyl-[acyl-carrier protein] + Malonyl-[acyl-carrier protein] => 3-Oxoacyl-[acyl-carrier protein]. Acyl-[acyl-carrier protein] + Malonyl-[acyl-carrier protein] <=> 3-Oxoacyl-[acyl-carrier protein] + CO2 + Acyl-carrier protein (R02768, EC 2.3.1.179). Catalysed by 3-oxoacyl-[acyl-carrier-protein] synthase II: FNFX1_1379.
* 3-Oxoacyl-[acyl-carrier protein] <=> (3R)-3-Hydroxyacyl-[acyl-carrier protein]. (3R)-3-Hydroxyacyl-[acyl-carrier protein] + NADP+ <=> 3-Oxoacyl-[acyl-carrier protein] + NADPH + H+ (R02767, EC 1.1.1.100). Catalysed by 3-oxoacyl-[acyl-carrier protein] reductase: FNFX1_1377.
* (3R)-3-Hydroxyacyl-[acyl-carrier protein] <=> trans-2,3-Dehydroacyl-[acyl-carrier protein]. (3R)-3-Hydroxyacyl-[acyl-carrier protein] <=> trans-2,3-Dehydroacyl-[acyl-carrier protein] + H2O (R10208, EC 4.2.1.59). Catalysed by 3-hydroxyacyl-[acyl-carrier-protein] dehydratase: FNFX1_1515.
* trans-2,3-Dehydroacyl-[acyl-carrier protein] <=> Acyl-[acyl-carrier protein]. Acyl-[acyl-carrier protein] + NAD+ <=> trans-2,3-Dehydroacyl-[acyl-carrier protein] + NADH + H+ (R01403, EC 1.3.1.9). Catalysed by enoyl-[acyl-carrier protein] reductase I: FNFX1_1268.
* trans-2,3-Dehydroacyl-[acyl-carrier protein] <=> Acyl-[acyl-carrier protein]. Acyl-[acyl-carrier protein] + NADP+ <=> trans-2,3-Dehydroacyl-[acyl-carrier protein] + NADPH + H+ (R01404, EC 1.3.1.10). Catalysed by enoyl-[acyl-carrier protein] reductase I: FNFX1_1268.
* Hexadecanoyl-[acp] + Malonyl-[acyl-carrier protein] => 3-Oxostearoyl-[acp]. Hexadecanoyl-[acp] + Malonyl-[acyl-carrier protein] <=> 3-Oxostearoyl-[acp] + Acyl-carrier protein + CO2 (R07762, EC 2.3.1.179). Catalysed by 3-oxoacyl-[acyl-carrier-protein] synthase II: FNFX1_1379.
* 3-Oxostearoyl-[acp] <=> (3R)-3-Hydroxyoctadecanoyl-[acyl-carrier protein]. 3-Oxostearoyl-[acp] + NADPH + H+ <=> (3R)-3-Hydroxyoctadecanoyl-[acyl-carrier protein] + NADP+ (R07763, EC 1.1.1.100). Catalysed by 3-oxoacyl-[acyl-carrier protein] reductase: FNFX1_1377.
* (3R)-3-Hydroxyoctadecanoyl-[acyl-carrier protein] <=> (2E)-Octadecenoyl-[acp]. (3R)-3-Hydroxyoctadecanoyl-[acyl-carrier protein] <=> (2E)-Octadecenoyl-[acp] + H2O (R07764, EC 2.3.1.-, 4.2.1.-). Catalysed by 3-hydroxyacyl-[acyl-carrier-protein] dehydratase: FNFX1_1515.
* (2E)-Octadecenoyl-[acp] <=> Octadecanoyl-[acyl-carrier protein]. (2E)-Octadecenoyl-[acp] + NADH + H+ <=> Octadecanoyl-[acyl-carrier protein] + NAD+ (R07765, EC 1.3.1.9). Catalysed by enoyl-[acyl-carrier protein] reductase I: FNFX1_1268.
* Long-chain fatty acid => Long-chain acyl-CoA. ATP + Long-chain fatty acid + CoA <=> AMP + Diphosphate + Long-chain acyl-CoA (R00390, EC 6.2.1.3). Catalysed by long-chain-fatty-acid---CoA ligase: FNFX1_1316, FNFX1_1473.

Other genes on the map:
* FNFX1_1378: Acyl carrier protein [K02078]

This pathway is Fatty acid biosynthesis - Francisella cf. novicida Fx1.
KEGG pathway fcf00061
Class: Metabolism > Lipid metabolism

Modules complete in this genome:
* beta-Oxidation, acyl-CoA synthesis (M00086)
* Fatty acid biosynthesis, initiation (M00082)
* Fatty acid biosynthesis, elongation (M00083)
